Asparagine biosynthesis in Marinobacterium aestuarii ST58-10

Genome GCF_001651805.1 (Gammaproteobacteria); 1 of 2 orthologous groups present.

- AsnB, Asparagine synthetase B (glutamine-hydrolyzing) (COG0367; EC 6.3.5.4): A8C75_RS08280 (WP_067380615.1, 637 aa), A8C75_RS08500 (WP_067380734.1, 582 aa), A8C75_RS23585 (WP_157890240.1, 514 aa)
Not found in this genome: AsnA (COG2502)
